# One carbon pool by folate - Oxalobacter vibrioformis
KEGG pathway ovb00670
Organism: Oxalobacter vibrioformis (Prokaryotes > Bacteria > Betaproteobacteria > Oxalobacter)
Projected from a reference pathway through KEGG orthologs, so not all of it need apply to this organism.
Only part of this genome's gene assignments is listed here.
Class: Metabolism > Metabolism of cofactors and vitamins

[C1-unit interconversion, prokaryotes (module M00140, complete in this genome)]
1. Tetrahydrofolate <=> 5,10-Methylenetetrahydrofolate. 5,10-Methylenetetrahydrofolate + Glycine + H2O <=> Tetrahydrofolate + L-Serine (R00945, EC 2.1.2.1). Catalysed by glycine hydroxymethyltransferase: NB640_06240.
2. 5,10-Methylenetetrahydrofolate <=> 5,10-Methenyltetrahydrofolate. 5,10-Methylenetetrahydrofolate + NADP+ <=> 5,10-Methenyltetrahydrofolate + NADPH (R01220, EC 1.5.1.5). Catalysed by methylenetetrahydrofolate dehydrogenase (NADP+) / methenyltetrahydrofolate cyclohydrolase: NB640_05505.
3. 5,10-Methenyltetrahydrofolate <=> 10-Formyltetrahydrofolate. 5,10-Methenyltetrahydrofolate + H2O <=> 10-Formyltetrahydrofolate + H+ (R01655, EC 3.5.4.9). Catalysed by methylenetetrahydrofolate dehydrogenase (NADP+) / methenyltetrahydrofolate cyclohydrolase: NB640_05505.
4. 10-Formyltetrahydrofolate <=> Tetrahydrofolate. Tetrahydrofolate + Formate + ATP <=> ADP + Orthophosphate + 10-Formyltetrahydrofolate (R00943, EC 6.3.4.3). Catalysed by formate--tetrahydrofolate ligase: NB640_05090.

[Methionine degradation (module M00035, partly present)]
1. L-Methionine => S-Adenosyl-L-methionine. Orthophosphate + Diphosphate + S-Adenosyl-L-methionine <=> ATP + L-Methionine + H2O (R00177, EC 2.5.1.6). Catalysed by S-adenosylmethionine synthetase: metK (NB640_08765).
2. S-Adenosyl-L-methionine => S-Adenosyl-L-homocysteine. Reaction R04858.
3. S-Adenosyl-L-homocysteine => L-Homocysteine. S-Adenosyl-L-homocysteine + H2O <=> Adenosine + L-Homocysteine (R00192, EC 3.13.2.1). Catalysed by adenosylhomocysteinase: ahcY (NB640_06105).
4. L-Serine + L-Homocysteine => L-Cystathionine. Reaction R01290.

[Further reactions]
5-Methyltetrahydrofolate <=> Tetrahydrofolate. 5-Methyltetrahydrofolate + L-Homocysteine <=> Tetrahydrofolate + L-Methionine (R00946, EC 2.1.1.13). Catalysed by 5-methyltetrahydrofolate--homocysteine methyltransferase: metH (NB640_06385).
5,10-Methylenetetrahydrofolate <=> Dihydrofolate. dUMP + 5,10-Methylenetetrahydrofolate <=> Dihydrofolate + dTMP (R02101, EC 2.1.1.45). Catalysed by thymidylate synthase: NB640_10810.
Dihydrofolate <=> Tetrahydrofolate. Tetrahydrofolate + NAD+ <=> Dihydrofolate + NADH + H+ (R00936, EC 1.5.1.3). Catalysed by dihydrofolate reductase: NB640_08885.
Dihydrofolate <=> Tetrahydrofolate. Tetrahydrofolate + NADP+ <=> Dihydrofolate + NADPH + H+ (R00939, EC 1.5.1.3). Catalysed by dihydrofolate reductase: NB640_08885.
5,10-Methylenetetrahydrofolate => 5-Methyltetrahydrofolate. 5-Methyltetrahydrofolate + NAD+ <=> 5,10-Methylenetetrahydrofolate + NADH + H+ (R07168, EC 1.5.1.54). Catalysed by methylenetetrahydrofolate reductase (NADH): metF (NB640_06095).
5,10-Methenyltetrahydrofolate => Tetrahydrofolate. 5'-Phosphoribosylglycinamide + 5,10-Methenyltetrahydrofolate + H2O <=> 5'-Phosphoribosyl-N-formylglycinamide + Tetrahydrofolate (R04326, EC 2.1.2.2). Catalysed by phosphoribosylglycinamide formyltransferase 1: purN (NB640_00500).
10-Formyltetrahydrofolate <=> Tetrahydrofolate. 10-Formyltetrahydrofolate + 5'-Phosphoribosylglycinamide <=> Tetrahydrofolate + 5'-Phosphoribosyl-N-formylglycinamide (R04325, EC 2.1.2.2). Catalysed by phosphoribosylglycinamide formyltransferase 1: purN.
10-Formyltetrahydrofolate <=> Tetrahydrofolate. 10-Formyltetrahydrofolate + 1-(5'-Phosphoribosyl)-5-amino-4-imidazolecarboxamide <=> Tetrahydrofolate + 1-(5'-Phosphoribosyl)-5-formamido-4-imidazolecarboxamide (R04560, EC 2.1.2.3). Catalysed by phosphoribosylaminoimidazolecarboxamide formyltransferase / IMP cyclohydrolase: purH (NB640_04495).
Folate => Tetrahydrofolate. Tetrahydrofolate + 2 NAD+ <=> Folate + 2 NADH + 2 H+ (R00937, EC 1.5.1.3). Catalysed by dihydrofolate reductase: NB640_08885.
Folate => Tetrahydrofolate. Tetrahydrofolate + 2 NADP+ <=> Folate + 2 NADPH + 2 H+ (R00940, EC 1.5.1.3). Catalysed by dihydrofolate reductase: NB640_08885.
Folate <=> Dihydrofolate. Dihydrofolate + NAD+ <=> Folate + NADH + H+ (R02235, EC 1.5.1.3). Catalysed by dihydrofolate reductase: NB640_08885.
Folate <=> Dihydrofolate. Dihydrofolate + NADP+ <=> Folate + NADPH + H+ (R02236, EC 1.5.1.3). Catalysed by dihydrofolate reductase: NB640_08885.

[Other genes on the map]
lpdA (NB640_05490): dihydrolipoyl dehydrogenase [K00382; EC 1.8.1.4]
lpdA (NB640_11200): dihydrolipoyl dehydrogenase [K00382; EC 1.8.1.4]

[Modules complete in this genome]
Tetrahydrofolate biosynthesis, GTP => THF (M00126)
C1-unit interconversion, prokaryotes (M00140)
